Pathway: Homologous recombination - Roseivivax marinus
KEGG pathway rmh03440
Organism: Roseivivax marinus (Prokaryotes > Bacteria > Alphaproteobacteria > Roseivivax)
The steps and any description are KEGG's general ones. This genome's genes are matched to them by orthology.
Class: Genetic Information Processing > Replication and repair

Genes:
recJ (LVO79_05485): single-stranded-DNA-specific exonuclease RecJ [K07462; EC 3.1.-.-]
ssb (LVO79_08970): single-stranded DNA-binding protein [K03111]
recF (LVO79_00015): DNA replication/repair protein RecF [K03629]
recO (LVO79_17650): DNA repair protein RecO [K03584]
recR (LVO79_11790): recombination mediator RecR [K06187]
recA (LVO79_10305): recombinase RecA [K03553]
polA (LVO79_00535): DNA polymerase I [K02335; EC 2.7.7.7]
ruvA (LVO79_14060): Holliday junction branch migration protein RuvA [K03550]
ruvB (LVO79_14055): Holliday junction branch migration DNA helicase RuvB [K03551; EC 5.6.2.4]
ruvC (LVO79_14065): crossover junction endodeoxyribonuclease RuvC [K01159; EC 3.1.21.10]
recG (LVO79_10950): ATP-dependent DNA helicase RecG [K03655; EC 5.6.2.4]
dnaE (LVO79_12435): DNA polymerase III subunit alpha [K02337; EC 2.7.7.7]
dnaN (LVO79_00010): DNA polymerase III subunit beta [K02338; EC 2.7.7.7]
LVO79_00915: DNA polymerase III subunit delta [K02340; EC 2.7.7.7]
dnaQ (LVO79_17000): DNA polymerase III subunit epsilon [K02342; EC 2.7.7.7]
LVO79_07695: DNA polymerase III subunit chi [K02339; EC 2.7.7.7]
LVO79_01920: primosomal protein N' [K04066; EC 5.6.2.4]
